Protein modification > lipidation > glycophosphatidylinositol (GPI) anchor addition > GPI pre-assembly > N-acetylglucosaminyl-phosphatidylinositol de-N-acetylase (PIG-L)
Calamus simplicifolius, MapMan bin assignment (PLAZA 5.0)

Identifier: 18.3.4.1.2
Parent bin: Protein modification > lipidation > glycophosphatidylinositol (GPI) anchor addition > GPI pre-assembly

Genes assigned to this bin (1):
- CALSI_Maker00007364
